A KEGG organism pathway
Organism: Burkholderia gladioli ATCC 10248 (Prokaryotes > Bacteria > Betaproteobacteria > Burkholderia)
The steps and any description are KEGG's general ones. This genome's genes are matched to them by orthology.

Reaction sequence 1 (genes listed for only part of it):
Step 1: UDP-N-acetyl-alpha-D-glucosamine => UDP-3-O-(3-hydroxytetradecanoyl)-N-acetylglucosamine. (3R)-3-Hydroxytetradecanoyl-[acyl-carrier protein] + UDP-N-acetyl-alpha-D-glucosamine <=> Acyl-carrier protein + UDP-3-O-(3-hydroxytetradecanoyl)-N-acetylglucosamine (R04567, EC 2.3.1.129). Catalysed by UDP-N-acetylglucosamine acyltransferase: lpxA (BM43_3842).
Step 2: UDP-3-O-(3-hydroxytetradecanoyl)-N-acetylglucosamine => UDP-3-O-(3-hydroxytetradecanoyl)-D-glucosamine. UDP-3-O-(3-hydroxytetradecanoyl)-N-acetylglucosamine + H2O <=> UDP-3-O-(3-hydroxytetradecanoyl)-D-glucosamine + Acetate (R04587, EC 3.5.1.108). Catalysed by UDP-3-O-[3-hydroxymyristoyl] N-acetylglucosamine deacetylase: BM43_2098, lpxC (BM43_1897).
Step 3: UDP-3-O-(3-hydroxytetradecanoyl)-D-glucosamine => UDP-2,3-bis(3-hydroxytetradecanoyl)glucosamine. UDP-3-O-(3-hydroxytetradecanoyl)-D-glucosamine + (3R)-3-Hydroxytetradecanoyl-[acyl-carrier protein] <=> UDP-2,3-bis(3-hydroxytetradecanoyl)glucosamine + Acyl-carrier protein (R04550, EC 2.3.1.191). Catalysed by UDP-3-O-[3-hydroxymyristoyl] glucosamine N-acyltransferase: lpxD (BM43_3844).
Step 4: UDP-2,3-bis(3-hydroxytetradecanoyl)glucosamine => Lipid X. UDP-2,3-bis(3-hydroxytetradecanoyl)glucosamine + H2O <=> UMP + Lipid X (R04549, EC 3.6.1.54). Catalysed by UDP-2,3-diacylglucosamine hydrolase: lpxH (BM43_108).
Step 5: UDP-2,3-bis(3-hydroxytetradecanoyl)glucosamine + Lipid X => Lipid A disaccharide. UDP-2,3-bis(3-hydroxytetradecanoyl)glucosamine + Lipid X <=> UDP + Lipid A disaccharide (R04606, EC 2.4.1.182). Catalysed by lipid-A-disaccharide synthase: lpxB (BM43_3841).
Step 6: Lipid A disaccharide => 2,3,2'3'-Tetrakis(3-hydroxytetradecanoyl)-D-glucosaminyl-1,6-beta-D-glucosamine 1,4'-bisphosphate. ATP + Lipid A disaccharide <=> ADP + 2,3,2'3'-Tetrakis(3-hydroxytetradecanoyl)-D-glucosaminyl-1,6-beta-D-glucosamine 1,4'-bisphosphate (R04657, EC 2.7.1.130). Catalysed by tetraacyldisaccharide 4'-kinase: lpxK (BM43_749).
Step 7: 2,3,2'3'-Tetrakis(3-hydroxytetradecanoyl)-D-glucosaminyl-1,6-beta-D-glucosamine 1,4'-bisphosphate => 3-Deoxy-D-manno-octulosonyl-lipid IV(A). 2,3,2'3'-Tetrakis(3-hydroxytetradecanoyl)-D-glucosaminyl-1,6-beta-D-glucosamine 1,4'-bisphosphate + CMP-3-deoxy-D-manno-octulosonate <=> 3-Deoxy-D-manno-octulosonyl-lipid IV(A) + CMP (R04658, EC 2.4.99.12). Catalysed by 3-deoxy-D-manno-octulosonic-acid transferase: BM43_2194.
Step 8: 3-Deoxy-D-manno-octulosonyl-lipid IV(A) => KDO2-lipid IVA. 3-Deoxy-D-manno-octulosonyl-lipid IV(A) + CMP-3-deoxy-D-manno-octulosonate <=> KDO2-lipid IVA + CMP (R05074, EC 2.4.99.13). Catalysed by 3-deoxy-D-manno-octulosonic-acid transferase: BM43_2194.
Step 9: KDO2-lipid IVA => Lauroyl-KDO2-lipid IV(A). Dodecanoyl-[acyl-carrier protein] + KDO2-lipid IVA <=> Lauroyl-KDO2-lipid IV(A) + Acyl-carrier protein (R05146, EC 2.3.1.241). Catalysed by Kdo2-lipid IVA lauroyltransferase/acyltransferase: BM43_1305.
Step 10: Lauroyl-KDO2-lipid IV(A) => KDO2-lipid A. Reaction R05075. No gene is listed for this step.

Further reactions:
- Lipid IVB => Deacyl-lipid IVB. Lipid IVB + H2O <=> Deacyl-lipid IVB + (R)-3-Hydroxymyristic acid (R12198, EC 3.1.1.-). Catalysed by lipid A 3-O-deacylase: BM43_1016.
- 2,3,2'3'-Tetrakis(3-hydroxytetradecanoyl)-D-glucosaminyl-1,6-beta-D-glucosamine 1,4'-bisphosphate => Deacyl-lipid IVA. 2,3,2'3'-Tetrakis(3-hydroxytetradecanoyl)-D-glucosaminyl-1,6-beta-D-glucosamine 1,4'-bisphosphate + H2O <=> Deacyl-lipid IVA + (R)-3-Hydroxymyristic acid (R12199, EC 3.1.1.-). Catalysed by lipid A 3-O-deacylase: BM43_1016.
- D-Arabinose 5-phosphate => 3-Deoxy-D-manno-octulosonate 8-phosphate. 3-Deoxy-D-manno-octulosonate 8-phosphate + Orthophosphate <=> Phosphoenolpyruvate + D-Arabinose 5-phosphate + H2O (R03254, EC 2.5.1.55). Catalysed by 2-dehydro-3-deoxyphosphooctonate aldolase (KDO 8-P synthase): kdsA (BM43_230), kdsA (BM43_4406).
- 3-Deoxy-D-manno-octulosonate 8-phosphate => 3-Deoxy-D-manno-octulosonate. 3-Deoxy-D-manno-octulosonate 8-phosphate + H2O <=> 3-Deoxy-D-manno-octulosonate + Orthophosphate (R03350, EC 3.1.3.45). Catalysed by 3-deoxy-D-manno-octulosonate 8-phosphate phosphatase (KDO 8-P phosphatase): BM43_988, kdsC (BM43_4407).
- 3-Deoxy-D-manno-octulosonate => CMP-3-deoxy-D-manno-octulosonate. CTP + 3-Deoxy-D-manno-octulosonate <=> Diphosphate + CMP-3-deoxy-D-manno-octulosonate (R03351, EC 2.7.7.38). Catalysed by 3-deoxy-manno-octulosonate cytidylyltransferase (CMP-KDO synthetase): kdsB (BM43_751), kdsB (BM43_4408).
- Sedoheptulose 7-phosphate <=> D-glycero-beta-D-manno-Heptose 7-phosphate (R05645, EC 5.3.1.28). Catalysed by D-sedoheptulose 7-phosphate isomerase: BM43_1624.
- D-glycero-beta-D-manno-Heptose 7-phosphate => D-glycero-beta-D-manno-Heptose 1,7-bisphosphate. ATP + D-glycero-beta-D-manno-Heptose 7-phosphate <=> ADP + D-glycero-beta-D-manno-Heptose 1,7-bisphosphate (R05646, EC 2.7.1.167). Catalysed by D-glycero-beta-D-manno-heptose-7-phosphate kinase: rfaE (BM43_2347).
- D-glycero-beta-D-manno-Heptose 1,7-bisphosphate => D-glycero-beta-D-manno-Heptose 1-phosphate. D-glycero-beta-D-manno-Heptose 1,7-bisphosphate + H2O <=> D-glycero-beta-D-manno-Heptose 1-phosphate + Orthophosphate (R05647, EC 3.1.3.82). Catalysed by D-glycero-D-manno-heptose 1,7-bisphosphate phosphatase: BM43_906.
- D-glycero-beta-D-manno-Heptose 1-phosphate => ADP-D-glycero-beta-D-manno-heptose. ATP + D-glycero-beta-D-manno-Heptose 1-phosphate <=> Diphosphate + ADP-D-glycero-beta-D-manno-heptose (R05644, EC 2.7.7.70). Catalysed by D-glycero-beta-D-manno-heptose 1-phosphate adenylyltransferase: rfaE (BM43_1119).
- ADP-D-glycero-beta-D-manno-heptose <=> ADP-L-glycero-beta-D-manno-heptose (R05176, EC 5.1.3.20). Catalysed by ADP-L-glycero-D-manno-heptose 6-epimerase: rfaD (BM43_2348).
- Sedoheptulose 7-phosphate <=> D-glycero-alpha-D-manno-Heptose 7-phosphate (R09769, EC 5.3.1.28). Catalysed by D-sedoheptulose 7-phosphate isomerase: BM43_1624.
- D-glycero-alpha-D-manno-Heptose 1,7-bisphosphate => D-glycero-alpha-D-manno-Heptose 1-phosphate. D-glycero-alpha-D-manno-Heptose 1,7-bisphosphate + H2O <=> D-glycero-alpha-D-manno-Heptose 1-phosphate + Orthophosphate (R09771, EC 3.1.3.83). Catalysed by D-glycero-D-manno-heptose 1,7-bisphosphate phosphatase: BM43_906.
- Octadecanoyl-[acyl-carrier protein] + H. pylori KDO2-lipid IVA <=> Stearoyl-KDO2-lipid IVA + Acyl-carrier protein (R12193, EC 2.3.1.-). Catalysed by Kdo2-lipid IVA lauroyltransferase/acyltransferase: BM43_1305.
- D-Arabinose 5-phosphate <=> D-Ribulose 5-phosphate (R01530, EC 5.3.1.13). Catalysed by arabinose-5-phosphate isomerase: BM43_987, BM43_4409.
- 3-Deoxy-D-manno-octulosonyl-lipid IV(A) + CMP-3-deoxy-D-manno-octulosonate <=> Di[3-deoxy-D-manno-octulosonyl]-lipid IV(A) + CMP (R06285, EC 2.4.99.13). Catalysed by 3-deoxy-D-manno-octulosonic-acid transferase: BM43_2194.

Other genes on the map:
- rfaC (BM43_2192): lipopolysaccharide heptosyltransferase I [K02841; EC 2.4.99.23]
- rfaF (BM43_826): lipopolysaccharide heptosyltransferase II [K02843; EC 2.4.99.24]
- BM43_515: glycosyltransferase 9 family protein [K02849; EC 2.4.99.25]
- BM43_1838: O-Antigen ligase family protein [K02847; EC 2.4.99.26]
- BM43_514: O-Antigen ligase family protein [K02847; EC 2.4.99.26]

This pathway is Lipopolysaccharide biosynthesis - Burkholderia gladioli ATCC 10248.
KEGG pathway bgo00540
Class: Metabolism > Glycan biosynthesis and metabolism

Lipopolysaccharide (LPS) is the major component of the outer membrane of Gram-negative bacteria consisting of three domains: a hydrophobic anchor called lipid A, a non-repeating core oligosaccharide (OS) and a repetitive glycan polymer called O-antigen or O-polysaccharide (O-PS). The enzymes for the biosynthesis of lipid A are well conserved among Gram-negative bacterial species. The core OS connecting lipid A with O-antigen is divided into inner and outer parts. Five core types, K-12 and R1-R4, are identified in Escherichia coli, with the common inner part composed of Kdo (ketodeoxyoctulosonic acid) and Hep (heptose) residues and the outer part made of various sugar residues. O-antigen is the most variable part used for serotyping of pathogenic Escherichia coli, where about 170 types are known. All three domains are involved in toxicity, pathogenicity, antimicrobial resistance and other activities.
